5-phospho-alpha-D-ribose 1-diphosphate biosynthesis in Candidatus Nitrospira nitrosa

Class: Metabolic intermediate biosynthesis. Proteins placed by automatic annotation (unreviewed entries).

Sub-pathway: 5-phospho-alpha-D-ribose 1-diphosphate from D-ribose 5-phosphate (route I)
Step 1 of 1: ribose-phosphate diphosphokinase (EC 2.7.6.1). Genes: prsA (COMA1_11754, A0A0S4LCG0)
  D-ribose 5-phosphate + ATP = 5-phospho-alpha-D-ribose 1-diphosphate + AMP + H(+) [RHEA:15609]
